Organism: Amaranthus hypochondriacus
Source: AhypochondriacusCyc enzyme list, placed on PMN pathways by enzyme name (computationally predicted pathway/genome database)

Steps:
1. L-tyrosine + 2-oxoglutarate <=> 3-(4-hydroxyphenyl)pyruvate + L-glutamate (EC 2.6.1.1, 2.6.1.57, 2.6.1.5, 2.6.1.27)
   enzyme: tyrosine aminotransferase, encoded by AH002036, AH001360, AH012285, AH010088

Genes (4): AH002036, AH001360, AH012285, AH010088

Pathway name: 4-hydroxyphenylpyruvate biosynthesis

Identifier: PWY-5886
Synonyms: 4-hydroxyphenylpyruvic acid biosynthesis
Pathway class: Aromatic Compound Biosynthesis
Part of: superpathway of plastoquinol biosynthesis
Evidence in the reference record: computational

Summary (from the reference record of this pathway):
The conversion of L-tyrosine to 3-(4-hydroxyphenyl)pyruvate by an aminotransferase is a common reaction, found in most organisms. In some organisms it is part of degradative pathways (as in L-tyrosine degradation I) while in others it is part of biosynthetic pathways (as in plastoquinol-9 biosynthesis I). 3-(4-hydroxyphenyl)pyruvate is an central precursor, which is used for the synthesis of primary metabolites such as plastoquinone-9 and vitamin E, both important quinones found in all oxygenic photosynthetic organisms, as well as secondary metabolites, such as rosmarinate.
